S-adenosyl-L-methionine biosynthesis in Reichenbachiella faecimaris

Class: Amino-acid biosynthesis. Proteins placed by automatic annotation (unreviewed entries).

Sub-pathway: S-adenosyl-L-methionine from L-methionine
Step 1 of 1: methionine adenosyltransferase (EC 2.5.1.6). Genes: metK (SAMN04488029_2469, A0A1W2GFC7)
  L-methionine + ATP + H2O = S-adenosyl-L-methionine + phosphate + diphosphate [RHEA:21080]
